Model Exported from COBRA Toolbox (emilpaulitz/PCM): Biosynthesis of various nucleotide sugars
Organism: Adiantum capillus-veneris
3 reactions and 4 genes.

- Guanosine triphosphate + H+, proton + D-Mannose 1-phosphate -> Diphosphate, Pyrophosphate + GDP-mannose in the chloroplast. GTP:alpha-D-mannose-1-phosphate guanylyltransferase (EC 2.7.7.13), no gene assigned. Imported from aragem model, gpr from Uniprot
- GDP-mannose -> H2O, water + GDP-4-dehydro-6-deoxy-D-mannose in the chloroplast. GDP-alpha-D-mannose 4,6-hydro-lyase (GDP-4-dehydro-alpha-D-rhamnose-forming); (EC 4.2.1.47), encoded by Potri.005G116200 or Potri.007G013900 or At5g66280. Evidence and GPR from Uniprot or BRENDA
- NADPH + H+, proton + GDP-4-dehydro-6-deoxy-D-mannose -> NADP+ + GDP-L-fucose in the chloroplast. GDP-L-fucose:NADP+ 4-oxidoreductase (3,5-epimerizing) (EC 1.1.1.271), encoded by A0A7G2DUG9. Imported from aragem model, gpr from Uniprot